Lipid metabolism > fatty acid biosynthesis > plastidial fatty acid synthase (ptFAS) system > termination of fatty acid chains > oleoyl-ACP thioesterase (FATA)
Sequoiadendron giganteum, MapMan bin assignment (PLAZA 5.0)

Identifier: 5.1.4.7.1
Parent bin: Lipid metabolism > fatty acid biosynthesis > plastidial fatty acid synthase (ptFAS) system > termination of fatty acid chains

Genes assigned to this bin (1):
- SEGI_02353
